Organism: Lupinus albus
Source: MapMan bin assignment (PLAZA 5.0)

Receptor protein (6):
Lalb_Chr02g0142991, Lalb_Chr02g0148491, Lalb_Chr06g0163261, Lalb_Chr18g0045361, Lalb_Chr21g0306671, Lalb_Chr21g0310811

Transducer (4):
Lalb_Chr10g0104431, Lalb_Chr18g0053431, Lalb_Chr07g0187691, Lalb_Chr13g0293811

Substrate adaptor of SCF ubiquitin ligase (4):
Lalb_Chr04g0247541, Lalb_Chr11g0062751, Lalb_Chr02g0142801, Lalb_Chr04g0247341

MapMan bin: Phytohormone action > gibberellin > perception and signal transduction
Identifier: 11.6.2
Parent bin: Phytohormone action > gibberellin
Child terms with annotated genes: Phytohormone action > gibberellin > perception and signal transduction > receptor protein (GID1) (6); Phytohormone action > gibberellin > perception and signal transduction > signal transducer (DELLA) (4); Phytohormone action > gibberellin > perception and signal transduction > substrate adaptor of SCF ubiquitin ligase (SLY) (4)
